Organism: Olsenella uli DSM 7084. Proteins placed by automatic annotation (unreviewed entries).

Sub-pathway: L-serine from 3-phospho-D-glycerate
Step 2 of 3: phosphoserine transaminase (EC 2.6.1.52). Genes: serC (Olsu_0717, E1QZL7)
  O-phospho-L-serine + 2-oxoglutarate = 3-phosphooxypyruvate + L-glutamate [RHEA:14329]
  4-(phosphooxy)-L-threonine + 2-oxoglutarate = (R)-3-hydroxy-2-oxo-4-phosphooxybutanoate + L-glutamate [RHEA:16573]

Pathway: L-serine biosynthesis (amino-acid biosynthesis) in Olsenella uli DSM 7084.
